Valine, leucine and isoleucine degradation - Halorubrum sp. PV6
KEGG pathway halp00280
Organism: Halorubrum sp. PV6 (Prokaryotes > Archaea > Methanobacteriota > Halorubrum)
Genes are placed on KEGG's reference pathway by orthology. The organism may not use every step.
Class: Metabolism > Amino acid metabolism

Propanoyl-CoA metabolism, propanoyl-CoA => succinyl-CoA (module M00741, complete in this genome):
1. Propanoyl-CoA => (S)-Methylmalonyl-CoA. ATP + Propanoyl-CoA + HCO3- <=> ADP + Orthophosphate + (S)-Methylmalonyl-CoA (R01859, EC 6.4.1.3). Catalysed by acetyl-CoA/propionyl-CoA/long-chain acyl-CoA carboxylase, biotin carboxylase, biotin carboxyl carrier protein: DOS48_12845; acetyl-CoA/propionyl-CoA carboxylase carboxyl transferase subunit: DOS48_12830; acetyl-CoA/propionyl-CoA carboxylase, PccX subunit: DOS48_12835.
2. (S)-Methylmalonyl-CoA <=> (R)-Methylmalonyl-CoA. (R)-Methylmalonyl-CoA <=> (S)-Methylmalonyl-CoA (R02765, EC 5.1.99.1). Catalysed by methylmalonyl-CoA/ethylmalonyl-CoA epimerase: mce (DOS48_05595), DOS48_13860.
3. (R)-Methylmalonyl-CoA <=> Succinyl-CoA (R00833, EC 5.4.99.2). Catalysed by methylmalonyl-CoA mutase, N-terminal domain: DOS48_04690, DOS48_05585; methylmalonyl-CoA mutase, C-terminal domain: DOS48_02170.

Leucine degradation, leucine => acetoacetate + acetyl-CoA (module M00036, partly present):
1. L-Leucine <=> 4-Methyl-2-oxopentanoate. L-Leucine + 2-Oxoglutarate <=> 4-Methyl-2-oxopentanoate + L-Glutamate (R01090, EC 2.6.1.42). Catalysed by branched-chain amino acid aminotransferase: DOS48_02380, DOS48_01335.
2. 4-Methyl-2-oxopentanoate + Enzyme N6-(lipoyl)lysine => [Dihydrolipoyllysine-residue (2-methylpropanoyl)transferase] S-(3-methylbutanoyl)dihydrolipoyllysine. Reaction R07601 then R07602. No gene is listed for this step.
3. [Dihydrolipoyllysine-residue (2-methylpropanoyl)transferase] S-(3-methylbutanoyl)dihydrolipoyllysine => 3-Methylbutanoyl-CoA + Enzyme N6-(dihydrolipoyl)lysine. Reaction R04097. No gene is listed for this step.
4. Enzyme N6-(dihydrolipoyl)lysine => Enzyme N6-(lipoyl)lysine. Enzyme N6-(dihydrolipoyl)lysine + NAD+ <=> Enzyme N6-(lipoyl)lysine + NADH + H+ (R07618, EC 1.8.1.4). Catalysed by dihydrolipoyl dehydrogenase: lpdA (DOS48_00730).
5. From the product of step 3: 3-Methylbutanoyl-CoA => 3-Methylcrotonyl-CoA. 3-Methylbutanoyl-CoA + FAD <=> 3-Methylcrotonyl-CoA + FADH2 (R04095, EC 1.3.8.7). Catalysed by acyl-CoA dehydrogenase: DOS48_07205, DOS48_06335.
6. 3-Methylcrotonyl-CoA => 3-Methylglutaconyl-CoA. Reaction R04138. No gene is listed for this step.
7. 3-Methylglutaconyl-CoA <=> (S)-3-Hydroxy-3-methylglutaryl-CoA. Reaction R02085. No gene is listed for this step.
8. (S)-3-Hydroxy-3-methylglutaryl-CoA => Acetoacetate. (S)-3-Hydroxy-3-methylglutaryl-CoA <=> Acetyl-CoA + Acetoacetate (R01360, EC 4.1.3.4). Catalysed by hydroxymethylglutaryl-CoA lyase: DOS48_11120.

Further reactions:
* (S)-2-Methylbutanoyl-CoA => 2-Methylbut-2-enoyl-CoA. (S)-2-Methylbutanoyl-CoA + Acceptor <=> 2-Methylbut-2-enoyl-CoA + Reduced acceptor (R03172, EC 1.3.8.7). Catalysed by acyl-CoA dehydrogenase: DOS48_07205, DOS48_06335.
* 2-Methylacetoacetyl-CoA => Propanoyl-CoA + Acetyl-CoA. Propanoyl-CoA + Acetyl-CoA <=> CoA + 2-Methylacetoacetyl-CoA (R00927, EC 2.3.1.16). Catalysed by acetyl-CoA acyltransferase: DOS48_08900, DOS48_13895.
* Acetyl-CoA <=> Acetoacetyl-CoA. 2 Acetyl-CoA <=> CoA + Acetoacetyl-CoA (R00238, EC 2.3.1.16, 2.3.1.9). Catalysed by acetyl-CoA C-acetyltransferase: DOS48_03000, DOS48_09940, DOS48_05630, DOS48_13905; acetyl-CoA acyltransferase: DOS48_08900, DOS48_13895.
* Acetyl-CoA + Acetoacetyl-CoA => (S)-3-Hydroxy-3-methylglutaryl-CoA. (S)-3-Hydroxy-3-methylglutaryl-CoA + CoA <=> Acetyl-CoA + H2O + Acetoacetyl-CoA (R01978, EC 2.3.3.10). Catalysed by hydroxymethylglutaryl-CoA synthase: DOS48_11690, DOS48_13900.
* 2-Methylpropanoyl-CoA => 2-Methylprop-2-enoyl-CoA. 2-Methylpropanoyl-CoA + Acceptor <=> 2-Methylprop-2-enoyl-CoA + Reduced acceptor (R02661, EC 1.3.8.7). Catalysed by acyl-CoA dehydrogenase: DOS48_07205, DOS48_06335.
* (S)-Methylmalonate semialdehyde => Methylmalonate. (S)-Methylmalonate semialdehyde + NAD+ + H2O <=> Methylmalonate + NADH + H+ (R03869, EC 1.2.1.3). Catalysed by aldehyde dehydrogenase (NAD+): DOS48_04755, DOS48_13985, DOS48_13925.
* L-Valine <=> 3-Methyl-2-oxobutanoic acid. L-Valine + 2-Oxoglutarate <=> 3-Methyl-2-oxobutanoic acid + L-Glutamate (R01214, EC 2.6.1.42). Catalysed by branched-chain amino acid aminotransferase: DOS48_02380, DOS48_01335.
* L-Isoleucine <=> (S)-3-Methyl-2-oxopentanoic acid. L-Isoleucine + 2-Oxoglutarate <=> (S)-3-Methyl-2-oxopentanoic acid + L-Glutamate (R02199, EC 2.6.1.42). Catalysed by branched-chain amino acid aminotransferase: DOS48_02380, DOS48_01335.

Compounds on the reference map, across all species:
Acetyl-CoA; Thiamin diphosphate; Succinyl-CoA; Propanoyl-CoA; L-Leucine; 3-Methyl-2-oxobutanoic acid; Acetoacetate; L-Valine; 4-Methyl-2-oxopentanoate; Acetoacetyl-CoA; 2-Methyl-3-oxopropanoate; (S)-3-Hydroxy-3-methylglutaryl-CoA; L-Isoleucine; 2-Methylpropanoyl-CoA; (S)-3-Methyl-2-oxopentanoic acid; (S)-Methylmalonyl-CoA; (R)-3-Amino-2-methylpropanoate; (R)-Methylmalonyl-CoA; Methylmalonate; 3-Methylbutanoyl-CoA; 3-Methylcrotonyl-CoA; 3-Methylglutaconyl-CoA; L-3-Aminoisobutanoate; 2-Methylacetoacetyl-CoA; 2-Methylbut-2-enoyl-CoA; 2-Methylprop-2-enoyl-CoA; (2S,3S)-3-Hydroxy-2-methylbutanoyl-CoA; Branched chain fatty acid; 3-Hydroxyisovaleryl-CoA; (S)-3-Hydroxyisobutyryl-CoA; (S)-3-Hydroxyisobutyrate; (S)-Methylmalonate semialdehyde; Enzyme N6-(lipoyl)lysine; Enzyme N6-(dihydrolipoyl)lysine; 3-Methyl-1-hydroxybutyl-ThPP; [Dihydrolipoyllysine-residue (2-methylpropanoyl)transferase] S-(3-methylbutanoyl)dihydrolipoyllysine; 2-Methyl-1-hydroxypropyl-ThPP; [Dihydrolipoyllysine-residue (2-methylpropanoyl)transferase] S-(2-methylpropanoyl)dihydrolipoyllysine; 2-Methyl-1-hydroxybutyl-ThPP; [Dihydrolipoyllysine-residue (2-methylpropanoyl)transferase] S-(2-methylbutanoyl)dihydrolipoyllysine; (S)-2-Methylbutanoyl-CoA; 3-Hydroxyisovalerate

Modules complete in this genome:
* Propanoyl-CoA metabolism, propanoyl-CoA => succinyl-CoA (M00741)

Related pathways:
* Citrate cycle (TCA cycle); Pyrimidine metabolism; Valine, leucine and isoleucine biosynthesis; Propanoate metabolism; Terpenoid backbone biosynthesis
